Tetrahydrofolate interconversion in Lacibacter luteus

Class: One-carbon metabolism. Proteins placed by automatic annotation (unreviewed entries).

Member: glycine hydroxymethyltransferase (EC 2.1.2.1). Genes: glyA (ESA94_06145, A0A4Q1CNC2)
  (6R)-5,10-methylene-5,6,7,8-tetrahydrofolate + glycine + H2O = (6S)-5,6,7,8-tetrahydrofolate + L-serine [RHEA:15481]
Member: methylenetetrahydrofolate reductase (NADH) (EC 1.5.1.54); methylenetetrahydrofolate reductase [NAD(P)H] (EC 1.5.1.20). Genes: ESA94_08410 (A0A4Q1CJI7)
  (6S)-5-methyl-5,6,7,8-tetrahydrofolate + NAD(+) = (6R)-5,10-methylene-5,6,7,8-tetrahydrofolate + NADH + H(+) [RHEA:19821]
Member: methenyltetrahydrofolate cyclohydrolase (EC 3.5.4.9); methylenetetrahydrofolate dehydrogenase (NADP(+)) (EC 1.5.1.5). Genes: folD (ESA94_05675, A0A4Q1CP36)
  (6R)-5,10-methenyltetrahydrofolate + H2O = (6R)-10-formyltetrahydrofolate + H(+) [RHEA:23700]
  (6R)-5,10-methylene-5,6,7,8-tetrahydrofolate + NADP(+) = (6R)-5,10-methenyltetrahydrofolate + NADPH [RHEA:22812]
Other members. Genes: ESA94_16385 (A0A4Q1CGK4)
